# Cell cycle organisation > DNA replication > elongation > DNA polymerase epsilon complex

Organism: Sequoiadendron giganteum
Source: MapMan bin assignment (PLAZA 5.0)

Cell cycle organisation > DNA replication > elongation > DNA polymerase epsilon complex > catalytic component POL2/POLE1 (1):
SEGI_26591

Cell cycle organisation > DNA replication > elongation > DNA polymerase epsilon complex > non-catalytic component Dpb2 (1):
SEGI_25528

Cell cycle organisation > DNA replication > elongation > DNA polymerase epsilon complex > non-catalytic component Dpb4 (1):
SEGI_32267

Identifier: 13.2.3.3
Parent bin: Cell cycle organisation > DNA replication > elongation
Child terms with annotated genes: Cell cycle organisation > DNA replication > elongation > DNA polymerase epsilon complex > catalytic component POL2/POLE1 (1); Cell cycle organisation > DNA replication > elongation > DNA polymerase epsilon complex > non-catalytic component Dpb2 (1); Cell cycle organisation > DNA replication > elongation > DNA polymerase epsilon complex > non-catalytic component Dpb4 (1)
